Organism: Eucalyptus grandis
Source: MapMan bin assignment (PLAZA 5.0)

Genes assigned to this bin (1):
- LOC104423157 (periodic tryptophan protein 2)

MapMan bin: Protein biosynthesis > ribosome biogenesis > small ribosomal subunit (SSU) > SSU processome > pre-40S ribosomal subunit nuclear assembly > UtpB module > assembly factor (PWP2/UTP1)
Identifier: 17.1.3.2.1.3.5
Parent bin: Protein biosynthesis > ribosome biogenesis > small ribosomal subunit (SSU) > SSU processome > pre-40S ribosomal subunit nuclear assembly > UtpB module
